Cell cycle organisation > organellar DNA replication > single-stranded DNA (ssDNA) maintenance > ssDNA-binding protein (OSB)
Brassica rapa, MapMan bin assignment (PLAZA 5.0)

Identifier: 13.5.5.2
Parent bin: Cell cycle organisation > organellar DNA replication > single-stranded DNA (ssDNA) maintenance

Genes assigned to this bin (4):
- BraA03t14299Z
- BraA06t27564Z
- BraA08t32554Z
- BraA09t39049Z
